Purine salvage in Aquella oligotrophica DSM 100970

Genome GCF_002892535.1 (Betaproteobacteria); 3 of 5 orthologous groups present.

- DeoD, Purine-nucleoside phosphorylase (COG0813; EC 2.4.2.1): CUN60_RS01505 (WP_102950333.1, 238 aa)
  (1) a purine D-ribonucleoside + phosphate = a purine nucleobase + alpha-D-ribose 1-phosphate. (2) a purine 2'-deoxy-D-ribonucleoside + phosphate = a purine nucleobase + 2-deoxy-alpha-D-ribose 1-phosphate
- Apt, Adenine/guanine phosphoribosyltransferases (COG0503; EC 2.4.2.7): CUN60_RS07680 (WP_102951477.1, 182 aa)
  AMP + diphosphate = 5-phospho-alpha-D-ribose 1-diphosphate + adenine
- HptA, Hypoxanthine-guanine phosphoribosyltransferase (COG0634; EC 2.4.2.8): CUN60_RS03875 (WP_102950761.1, 184 aa)
  IMP + diphosphate = hypoxanthine + 5-phospho-alpha-D-ribose 1-diphosphate
Not found in this genome: XapA (COG0005), Hpt1 (COG2236)
